Pathway: RNA degradation - Vespa velutina (Asian hornet)
KEGG pathway vve03018
Organism: Vespa velutina (Asian hornet) (Eukaryotes > Animals > Insects > Hymenoptera)
Projected from a reference pathway through KEGG orthologs, so not all of it need apply to this organism.
Class: Genetic Information Processing > Folding, sorting and degradation

[Interactions and regulation (reference wiring, genes placed by orthology)]
  Key: -> activation, -| inhibition, => induced expression, =| repressed expression, --- binding, -+- dissociation, ..> indirect effect, -/- lost interaction, ... state change.
  PAN2 --- PAN3
  pAbp --- 124946482 [TOB]/124953718 [TOB]/124948362 [TOB]
  pAbp -> PAN3 (binding/association)
  pAbp -> Pop2

[Genes]
  Dcps (124948747): m7GpppX diphosphatase [K12584; EC 3.6.1.59]
  Csl4 (124952976): exosome complex component CSL4 [K07573]
  Naam (124950159): uncharacterized protein LOC124950159 [K03679]
  Rrp40 (124953065): exosome complex component RRP40 [K03681]
  124957718: exosome complex component RRP43-like isoform X1 [K12586]
  124957541: exosome complex component MTR3-like [K12587]
  Rrp42 (124951534): exosome complex exonuclease RRP42-like isoform X1 [K12589]
  Ski6 (124950986): exosome complex component RRP41 [K11600]
  Rrp46 (124954684): exosome complex component RRP46 [K12590]
  Rrp45 (124951599): exosome complex component RRP45 isoform X1 [K03678]
  Dis3 (124946355): LOW QUALITY PROTEIN: exosome complex exonuclease RRP44-like [K12585; EC 3.1.13.-]
  Rrp6 (124953935): exosome component 10 [K12591; EC 3.1.13.-]
  124953937: pancreatic triacylglycerol lipase-like [K12591; EC 3.1.13.-]
  124954594: nuclear nucleic acid-binding protein C1D-like [K12592]
  Mpp6 (124957661): M-phase phosphoprotein 6 [K12593]
  124950727: terminal nucleotidyltransferase 4B-like [K03514; EC 2.7.7.19]
  Mtr4 (124949788): exosome RNA helicase MTR4 isoform X1 [K12598; EC 5.6.2.6]
  tst (124950441): helicase SKI2W [K12599; EC 5.6.2.6]
  124954585: tetratricopeptide repeat protein 37 isoform X1 [K12600]
  124954582: WD repeat-containing protein 61 isoform X1 [K12602]
  twin (124951802): CCR4-NOT transcription complex subunit 6-like isoform X1 [K12603; EC 3.1.13.4]
  Not1 (124956819): CCR4-NOT transcription complex subunit 1 isoform X1 [K12604]
  124948885: CCR4-NOT transcription complex subunit 2 [K12605]
  Not3 (124953787): CCR4-NOT transcription complex subunit 3 [K12580]
  Cnot4 (124952534): myb-like protein I isoform X1 [K10643; EC 2.3.2.27]
  Pop2 (124957674): CCR4-NOT transcription complex subunit 7 isoform X1 [K12581]
  Rcd-1 (124956555): CCR4-NOT transcription complex subunit 9 [K12606]
  Not10 (124947007): CCR4-NOT transcription complex subunit 10 [K12607]
  124956814: ATP-dependent DNA/RNA helicase DHX36 isoform X1 [K14442; EC 5.6.2.6]
  124948005: pre-piRNA 3'-exonuclease trimmer-like [K01148; EC 3.1.13.4]
  124946482: protein Tob1-like [K14443]
  124953718: protein BTG1-like [K14443]
  124948362: protein BTG3-like [K14443]
  pAbp (124953327): polyadenylate-binding protein 4-like [K13126]
  PAN2 (124952363): PAN2-PAN3 deadenylation complex catalytic subunit PAN2 isoform X1 [K12571; EC 3.1.13.4]
  PAN3 (124954718): PAN2-PAN3 deadenylation complex subunit PAN3 [K12572]
  DCP1 (124954094): mRNA-decapping enzyme 1A [K12611; EC 3.-.-.-]
  DCP2 (124946902): m7GpppN-mRNA hydrolase [K12613; EC 3.6.1.62]
  me31B (124955985): ATP-dependent RNA helicase me31b [K12614; EC 5.6.2.7]
  Edc3 (124951218): enhancer of mRNA-decapping protein 3 [K12615]
  Ge-1 (124946404): enhancer of mRNA-decapping protein 4 [K12616]
  Patr-1 (124955019): protein PAT1 homolog 1 [K12617]
  pcm (124949655): 5'-3' exoribonuclease 1 isoform X1 [K12618; EC 3.1.13.-]
  Rat1 (124948793): 5'-3' exoribonuclease 2 homolog isoform X1 [K12619; EC 3.1.13.-]
  LSm1 (124949940): U6 snRNA-associated Sm-like protein LSm1 [K12620]
  124946600: U6 snRNA-associated Sm-like protein LSm2 [K12621]
  LSm3 (124957090): U6 snRNA-associated Sm-like protein LSm3 [K12622]
  124946476: U6 snRNA-associated Sm-like protein LSm4 [K12623]
  124951531: U6 snRNA-associated Sm-like protein LSm5 [K12624]
  124947814: U6 snRNA-associated Sm-like protein LSm6 [K12625]
  LSm7 (124947841): U6 snRNA-associated Sm-like protein LSm7 isoform X1 [K12626]
  124948119: U6 snRNA-associated Sm-like protein LSm8 isoform X1 [K12627]
  Eno (124950966): enolase isoform X1 [K01689; EC 4.2.1.11]
  124954294: enolase-like [K01689; EC 4.2.1.11]
  PNPase (124957139): polyribonucleotide nucleotidyltransferase 1, mitochondrial [K00962; EC 2.7.7.8]
  Pfk (124951394): ATP-dependent 6-phosphofructokinase isoform X1 [K00850; EC 2.7.1.11]
  Hsc70-5 (124947372): heat shock 70 kDa protein cognate 5 [K04043]
  124953845: heat shock protein 60A-like [K04077; EC 5.6.1.7]
